Pyrimidine metabolism - Candidatus Methylacidiphilum fumarolicum
KEGG pathway mfh00240
Organism: Candidatus Methylacidiphilum fumarolicum (Prokaryotes > Bacteria > Verrucomicrobiota > Methylacidiphilum)
Derived from the reference map by orthology, which does not show that the pathway is active here.
Class: Metabolism > Nucleotide metabolism

Pyrimidine degradation, uracil => beta-alanine, thymine => 3-aminoisobutanoate (module M00046, complete in this genome):
(1) Uracil <=> 5,6-Dihydrouracil. 5,6-Dihydrouracil + NAD+ <=> Uracil + NADH + H+ (R00977, EC 1.3.1.1). Catalysed by dihydropyrimidine dehydrogenase (NAD+) subunit PreT: MFUM_1978; dihydropyrimidine dehydrogenase (NAD+) subunit PreA: MFUM_1979.
(2) 5,6-Dihydrouracil <=> 3-Ureidopropionate. 5,6-Dihydrouracil + H2O <=> 3-Ureidopropionate (R02269, EC 3.5.2.2). Catalysed by dihydropyrimidinase: hyuA (MFUM_1980).
(3) 3-Ureidopropionate => beta-Alanine. 3-Ureidopropionate + H2O <=> beta-Alanine + CO2 + Ammonia (R00905, EC 3.5.1.6). Catalysed by beta-ureidopropionase / N-carbamoyl-L-amino-acid hydrolase: argE (MFUM_1981).
(4) New starting compound: Thymine <=> (R)-5,6-Dihydrothymine. (R)-5,6-Dihydrothymine + NAD+ <=> Thymine + NADH + H+ (R11026, EC 1.3.1.1). Catalysed by dihydropyrimidine dehydrogenase (NAD+) subunit PreT: MFUM_1978; dihydropyrimidine dehydrogenase (NAD+) subunit PreA: MFUM_1979.
(5) (R)-5,6-Dihydrothymine <=> (R)-3-Ureidoisobutyrate. (R)-5,6-Dihydrothymine + H2O <=> (R)-3-Ureidoisobutyrate (R03055, EC 3.5.2.2). Catalysed by dihydropyrimidinase: hyuA.
(6) (R)-3-Ureidoisobutyrate => (R)-3-Amino-2-methylpropanoate. (R)-3-Ureidoisobutyrate + H2O <=> (R)-3-Amino-2-methylpropanoate + CO2 + Ammonia (R04666, EC 3.5.1.6). Catalysed by beta-ureidopropionase / N-carbamoyl-L-amino-acid hydrolase: argE.

De novo pyrimidine biosynthesis, glutamine (+ PRPP) => UMP (module M00051, partly present):
(1) L-Glutamine => Carbamoyl phosphate. 2 ATP + L-Glutamine + HCO3- + H2O <=> 2 ADP + Orthophosphate + L-Glutamate + Carbamoyl phosphate (R00575, EC 6.3.5.5). Catalysed by carbamoyl-phosphate synthase large subunit: carB (MFUM_0408); carbamoyl-phosphate synthase small subunit: carA (MFUM_1926).
(2) Carbamoyl phosphate => N-Carbamoyl-L-aspartate. Carbamoyl phosphate + L-Aspartate <=> Orthophosphate + N-Carbamoyl-L-aspartate (R01397, EC 2.1.3.2). Catalysed by aspartate carbamoyltransferase catalytic subunit: pyrB (MFUM_1928).
(3) N-Carbamoyl-L-aspartate <=> (S)-Dihydroorotate. (S)-Dihydroorotate + H2O <=> N-Carbamoyl-L-aspartate (R01993, EC 3.5.2.3). Catalysed by dihydroorotase: pyrC (MFUM_1927).
(4) (S)-Dihydroorotate <=> Orotate. (S)-Dihydroorotate + Fumarate <=> Orotate + Succinate (R01867, EC 1.3.98.1). Catalysed by dihydroorotate dehydrogenase (fumarate): MFUM_1664, MFUM_2415. Alternatively: (S)-Dihydroorotate + Quinone <=> Orotate + Hydroquinone (R01868, EC 1.3.5.2). Catalysed by dihydroorotate dehydrogenase: pyrD (MFUM_0173).
(5) Orotate + 5-Phospho-alpha-D-ribose 1-diphosphate <=> Orotidine 5'-phosphate. Orotidine 5'-phosphate + Diphosphate <=> Orotate + 5-Phospho-alpha-D-ribose 1-diphosphate (R01870, EC 2.4.2.10). Catalysed by orotate phosphoribosyltransferase: pyrE (MFUM_0510).
(6) Orotidine 5'-phosphate => UMP. Orotidine 5'-phosphate <=> UMP + CO2 (R00965, EC 4.1.1.23). Catalysed by orotidine-5'-phosphate decarboxylase: pyrF (MFUM_1521).

Pyrimidine ribonucleotide biosynthesis, UMP => UDP/UTP,CDP/CTP (module M00052, partly present):
(1) UMP <=> UDP. ATP + UMP <=> ADP + UDP (R00158, EC 2.7.4.22). Catalysed by uridylate kinase: pyrH (MFUM_0625).
(2) UDP <=> UTP. Reaction R00156. No gene is listed for this step.
(3) UTP => CTP. ATP + UTP + Ammonia <=> ADP + Orthophosphate + CTP (R00571, EC 6.3.4.2). Catalysed by CTP synthase: pyrG (MFUM_1155). Alternatively: ATP + UTP + L-Glutamine + H2O <=> ADP + Orthophosphate + CTP + L-Glutamate (R00573, EC 6.3.4.2). Catalysed by CTP synthase: pyrG.
(4) CTP <=> CDP. Reaction R00570. No gene is listed for this step.

Pyrimidine deoxyribonucleotide biosynthesis, UDP => dTTP (module M00938, partly present):
(1) UDP => dUDP. dUDP + Thioredoxin disulfide + H2O <=> Thioredoxin + UDP (R02018, EC 1.17.4.1). Catalysed by ribonucleoside-diphosphate reductase alpha chain: nrdA (MFUM_1281); ribonucleoside-diphosphate reductase beta chain: nrdB (MFUM_1282).
(2) dUDP <=> dUTP. Reaction R02331. No gene is listed for this step.
(3) dUTP => dUMP. Reaction R02100. No gene is listed for this step.
(4) dUMP => dTMP. dUMP + 5,10-Methylenetetrahydrofolate <=> Dihydrofolate + dTMP (R02101, EC 2.1.1.45). Catalysed by thymidylate synthase: thyA (MFUM_0143).
(5) dTMP => dTDP. ATP + dTMP <=> ADP + dTDP (R02094, EC 2.7.4.9). Catalysed by dTMP kinase: tmk (MFUM_0858).
(6) dTDP <=> dTTP. Reaction R02093. No gene is listed for this step.

Further reactions:
* Uracil => UMP. UMP + Diphosphate <=> Uracil + 5-Phospho-alpha-D-ribose 1-diphosphate (R00966, EC 2.4.2.9). Catalysed by uracil phosphoribosyltransferase: upp (MFUM_1316).
* dUMP => dUDP. ATP + dUMP <=> ADP + dUDP (R02098, EC 2.7.4.9). Catalysed by dTMP kinase: tmk.
* dTTP => dTMP. dTTP + H2O <=> dTMP + Diphosphate (R11323, EC 3.6.1.9). Catalysed by nucleoside triphosphate diphosphatase: mazG (MFUM_1917).
* UTP => UMP. UTP + H2O <=> UMP + Diphosphate (R00662, EC 3.6.1.9). Catalysed by nucleoside triphosphate diphosphatase: mazG.
* UTP => dUTP. UTP + Formate <=> dUTP + CO2 + H2O (R11635, EC 1.1.98.6). Catalysed by ribonucleoside-triphosphate reductase (formate): MFUM_0908.
* CTP => CMP. CTP + H2O <=> CMP + Diphosphate (R00515, EC 3.6.1.9). Catalysed by nucleoside triphosphate diphosphatase: mazG.
* Cytosine => Uracil. Cytosine + H2O <=> Uracil + Ammonia (R00974, EC 3.5.4.1). Catalysed by cytosine/creatinine deaminase: FCA (MFUM_1479).
* CDP => dCDP. dCDP + Thioredoxin disulfide + H2O <=> Thioredoxin + CDP (R02024, EC 1.17.4.1). Catalysed by ribonucleoside-diphosphate reductase alpha chain: nrdA; ribonucleoside-diphosphate reductase beta chain: nrdB.
* dCTP => dUTP. dCTP + H2O <=> dUTP + Ammonia (R02325, EC 3.5.4.13). Catalysed by dCTP deaminase: dcd (MFUM_0092).
* CTP => dCTP. CTP + Formate <=> dCTP + CO2 + H2O (R11636, EC 1.1.98.6). Catalysed by ribonucleoside-triphosphate reductase (formate): MFUM_0908.
* 5-Methylcytosine => Thymine. 5-Methylcytosine + H2O <=> Thymine + Ammonia (R01411, EC 3.5.4.1). Catalysed by cytosine/creatinine deaminase: FCA.
* 2',3'-Cyclic UMP => 3'-UMP. 2',3'-Cyclic UMP + H2O <=> 3'-UMP (R03538, EC 3.1.4.16). Catalysed by 2',3'-cyclic-nucleotide 2'-phosphodiesterase: ymdB (MFUM_2166).
* 2',3'-Cyclic CMP => 3'-CMP. 2',3'-Cyclic CMP + H2O <=> 3'-CMP (R03929, EC 3.1.4.16). Catalysed by 2',3'-cyclic-nucleotide 2'-phosphodiesterase: ymdB.

Modules complete in this genome:
* Pyrimidine degradation, uracil => beta-alanine, thymine => 3-aminoisobutanoate (M00046)
